Organism: Ascodesmis nigricans. Proteins placed by automatic annotation (unreviewed entries).

Member: 2-(3-amino-3-carboxypropyl)histidine synthase (EC 2.5.1.108). Genes: EX30DRAFT_328022 (A0A4S2N566)
  L-histidyl-[translation elongation factor 2] + S-adenosyl-L-methionine = 2-[(3S)-amino-3-carboxypropyl]-L-histidyl-[translation elongation factor 2] + S-methyl-5'-thioadenosine + H(+) [RHEA:36783]
Member: diphthine methyl ester synthase (EC 2.1.1.314). Genes: EX30DRAFT_337386 (A0A4S2N745)
  2-[(3S)-amino-3-carboxypropyl]-L-histidyl-[translation elongation factor 2] + 4 S-adenosyl-L-methionine = diphthine methyl ester-[translation elongation factor 2] + 4 S-adenosyl-L-homocysteine + 3 H(+) [RHEA:42652]
Member. Genes: EX30DRAFT_298779 (A0A4S2N139)
  [3Fe-4S](1+)-[protein] + Fe(2+)-[Dph3] = [3Fe-4S](0)-[protein] + Fe(3+)-[Dph3] [RHEA:71235]
  2 [3Fe-4S](0)-[protein] + 2 Fe(2+)-[Dph3] + NADH = 2 [4Fe-4S](1+)-[protein] + 2 [Dph3] + NAD(+) + H(+) [RHEA:71239]
Other members. Genes: EX30DRAFT_373425 (A0A4S2MP22), EX30DRAFT_380624 (A0A4S2MT61)

Pathway: peptidyl-diphthamide biosynthesis (protein modification) in Ascodesmis nigricans.
